Oxidoreductases: acting on NADH or NADPH (EC 1.6) in the metabolic network seed_Seed272620_3 of Klebsiella pneumoniae subsp. pneumoniae (strain ATCC 700721 / MGH 78578)

- quinone reductase (rxn08976): NADH + H(+) + 2-demethylmenaquinone-8 => NAD(+) + 2-demethylmenaquinol-8 [cytoplasm]. Genes: peg.1123. EC 1.6.5.2
- NADPH:NAD+ oxidoreductase (rxn00083): NADH + NADP(+) <=> NAD(+) + NADPH [cytoplasm]. Genes: (peg.1532 and peg.1533) or peg.4294. EC 1.6.1.1
- NADH dehydrogenase (menaquinone-8 & 0 protons) (rxn08971): NADH + menaquinone-8 + H(+) => NAD(+) + menaquinol-8 [cytoplasm]. Genes: peg.1123. EC 1.6.5.3
- dihydronicotinamide adenine dinucleotide-coenzyme Q reductase (rxn08975): NADH + ubiquinone-8 + H(+) => ubiquinol-8 + NAD(+) [cytoplasm]. Genes: peg.1123. EC 1.6.5.9
